A KEGG organism pathway
Organism: Rhodoferax lithotrophicus (Prokaryotes > Bacteria > Betaproteobacteria > Rhodoferax)
Genes are placed on KEGG's reference pathway by orthology. The organism may not use every step.
Only part of this genome's gene assignments is listed here.

[Reactions]
6-Carboxy-5,6,7,8-tetrahydropterin => 7-Carboxy-7-carbaguanine. 6-Carboxy-5,6,7,8-tetrahydropterin <=> 7-Carboxy-7-carbaguanine + Ammonia (R10002, EC 4.3.99.3). Catalysed by 7-carboxy-7-deazaguanine synthase: MIZ03_1963.
Molybdopterin => Adenylated molybdopterin. ATP + Molybdopterin <=> Diphosphate + Adenylated molybdopterin (R09726, EC 2.7.7.75). Catalysed by molybdopterin adenylyltransferase: MIZ03_3130.
4a-Hydroxytetrahydrobiopterin => Dihydrobiopterin. 4a-Hydroxytetrahydrobiopterin <=> Dihydrobiopterin + H2O (R04734, EC 4.2.1.96). Catalysed by 4a-hydroxytetrahydrobiopterin dehydratase: MIZ03_3460.
Molybdoenzyme molybdenum cofactor => Guanylyl molybdenum cofactor. Molybdoenzyme molybdenum cofactor + GTP <=> Guanylyl molybdenum cofactor + Diphosphate (R11581, EC 2.7.7.77). Catalysed by molybdenum cofactor guanylyltransferase: MIZ03_1720.

Name of this pathway: Folate biosynthesis - Rhodoferax lithotrophicus
KEGG pathway rlh00790
Class: Metabolism > Metabolism of cofactors and vitamins

[Modules complete in this genome]
PreQ1 biosynthesis, GTP => 7-Aminomethyl-7-deazaguanine (M00988)
